RNA degradation - Flammeovirga pectinis
KEGG pathway fll03018
Organism: Flammeovirga pectinis (Prokaryotes > Bacteria > Bacteroidota > Flammeovirga)
The steps and any description are KEGG's general ones. This genome's genes are matched to them by orthology.
Only part of this genome's gene assignments is listed here.
Class: Genetic Information Processing > Folding, sorting and degradation

Genes
EI427_02455: ATP-dependent 6-phosphofructokinase [K00850; EC 2.7.1.11]
pfkA (EI427_19125): 6-phosphofructokinase [K00850; EC 2.7.1.11]
ppk1 (EI427_03680): polyphosphate kinase [K00937; EC 2.7.4.1]
pnp (EI427_16125): polyribonucleotide nucleotidyltransferase [K00962; EC 2.7.7.8]
recQ (EI427_18360): DNA helicase RecQ [K03654; EC 5.6.2.4]
dnaK (EI427_20185): molecular chaperone DnaK [K04043]
groL (EI427_09420): chaperonin GroEL [K04077; EC 5.6.1.7]
EI427_12700: DEAD/DEAH box helicase [K11927; EC 5.6.2.7]
rnr (EI427_19180): ribonuclease R [K12573; EC 3.1.13.1]
rny (EI427_02915): ribonucrease Y [K18682; EC 3.1.-.-]
ppk2 (EI427_13280): polyphosphate kinase [K22468; EC 2.7.4.34]
